Sinorhizobium meliloti HM006

Carbohydrate-active enzymes of this genome, by CAZy family (locus or protein name [GenBank protein]).
Taxonomy ID: 382
Lineage: cellular organisms; Bacteria; Pseudomonadati; Pseudomonadota; Alphaproteobacteria; Hyphomicrobiales; Rhizobiaceae; Sinorhizobium/Ensifer group; Sinorhizobium
Glycoside Hydrolases (GH) in 57 proteins; GlycosylTransferases (GT) in 66 proteins; Polysaccharide Lyases (PL) in 1 proteins; Carbohydrate Esterases (CE) in 5 proteins; Carbohydrate-Binding Modules (CBM) in 9 proteins

GH1 (1): CDO22_00145 [ASQ08707.1]
GH2 (2): CDO22_12835 [ASQ12071.1]; CDO22_27685 [ASQ13747.1]
GH3 (1): CDO22_10335 [ASQ10532.1]
GH4 (3): CDO22_29075 [ASQ13998.1]; CDO22_27725 [ASQ13755.1]; CDO22_27750 [ASQ13760.1]
GH13 (4): CDO22_05625 [ASQ09686.1]; CDO22_27150 [ASQ13656.1]; CDO22_15475 [ASQ11431.1]; CDO22_28105 [ASQ13825.1]
GH15 (1): CDO22_21060 [ASQ12618.1]
GH16 (3): CDO22_30235 [ASQ14197.1]; CDO22_30105 [ASQ14174.1]; CDO22_18875 [ASQ12259.1]
GH20 (1): CDO22_31375 [ASQ14406.1]
GH23 (5): CDO22_14370 [ASQ11234.1]; CDO22_14345 [ASQ11229.1]; CDO22_07550 [ASQ10030.1]; CDO22_10540 [ASQ12041.1]; CDO22_21675 [ASQ12681.1]
GH24 (2): CDO22_17705 [ASQ11830.1]; CDO22_08700 [ASQ10236.1]
GH25 (3): CDO22_14390 [ASQ11238.1]; CDO22_32145 [ASQ14545.1]; CDO22_06545 [ASQ11999.1]
GH26 (1): CDO22_33115 [ASQ14705.1]
GH33 (1): CDO22_26915 [ASQ14860.1]
GH42 (1): CDO22_30040 [ASQ14897.1]
GH43+CBM91 (1): CDO22_12790 [ASQ10961.1]
GH51 (1): CDO22_30275 [ASQ14204.1]
GH63 (1): CDO22_30030 [ASQ14161.1]
GH94 (1): CDO22_22545 [ASQ12788.1]
GH102 (1): CDO22_02210 [ASQ09083.1]
GH103 (5): CDO22_14395 [ASQ11239.1]; CDO22_25505 [ASQ13271.1]; CDO22_02030 [ASQ09050.1]; CDO22_17585 [ASQ11811.1]; CDO22_03375 [ASQ09287.1]
GH108 (1): CDO22_10905 (fragment) [ASQ12048.1]
GH127 (1): CDO22_27840 [ASQ13777.1]
GH144 (2): CDO22_14840 [ASQ11323.1]; CDO22_22540 [ASQ12787.1]
GH148 (1): CDO22_28870 [ASQ13963.1]
GH154 (1): CDO22_32790 [ASQ14647.1]
GH172 (1): CDO22_26500 [ASQ13534.1]
GH176 (1): CDO22_27065 [ASQ13641.1]
GHnc (4): CDO22_20980 [ASQ12610.1]; CDO22_05520 [ASQ09666.1]; CDO22_15005 [ASQ11350.1]; CDO22_13320 [ASQ11049.1]
GT1 (2): CDO22_31665 [ASQ14461.1]; CDO22_31655 [ASQ14913.1]
GT2 (18): CDO22_20400 (NodC) [ASQ12530.1]; CDO22_33450 [ASQ14763.1]; CDO22_30090 [ASQ14171.1]; CDO22_30140 [ASQ14181.1]; CDO22_28865 [ASQ13962.1]; CDO22_31070 [ASQ14349.1]; CDO22_31225 [ASQ14378.1]; CDO22_10585 [ASQ12043.1]; CDO22_07455 [ASQ10013.1]; CDO22_13330 [ASQ11051.1]; CDO22_05595 [ASQ09681.1]; CDO22_31230 [ASQ14379.1]; CDO22_30150 [ASQ14183.1]; CDO22_30095 [ASQ14172.1]; CDO22_28295 [ASQ13861.1]; CDO22_33125 [ASQ14707.1]; CDO22_32470 [ASQ14596.1]; CDO22_30085 [ASQ14170.1]
GT2+GT4 (1): CDO22_31035 [ASQ14342.1]
GT4 (19): CDO22_31720 [ASQ14471.1]; CDO22_27060 [ASQ13640.1]; CDO22_28855 [ASQ13961.1]; CDO22_31095 [ASQ14354.1]; CDO22_31770 (fragment) [ASQ14478.1]; CDO22_28830 [ASQ13958.1]; CDO22_10595 [ASQ10577.1]; CDO22_10590 [ASQ10576.1]; CDO22_31045 [ASQ14344.1]; CDO22_08745 [ASQ10244.1]; CDO22_31080 [ASQ14351.1]; CDO22_26455 [ASQ13525.1]; CDO22_10600 [ASQ10578.1]; CDO22_08760 [ASQ10247.1]; CDO22_31810 [ASQ14921.1]; CDO22_31660 [ASQ14460.1]; CDO22_31730 [ASQ14916.1]; CDO22_31815 [ASQ14484.1]; CDO22_30400 [ASQ14228.1]
GT5 (2): CDO22_18085 [ASQ11897.1]; CDO22_28445 [ASQ13888.1]
GT8 (1): CDO22_17265 [ASQ11751.1]
GT19 (1): CDO22_10240 [ASQ10515.1]
GT20 (1): CDO22_23335 (OtsA) [ASQ12912.1]
GT28 (1): CDO22_14285 (MurG) [ASQ11218.1]
GT30 (1): CDO22_06230 [ASQ09794.1]
GT35 (1): CDO22_18070 [ASQ12152.1]
GT38 (2): CDO22_32515 (fragment) [ASQ14604.1]; CDO22_10930 [ASQ10632.1]
GT51 (6): CDO22_01795 [ASQ09007.1]; CDO22_25965 [ASQ13343.1]; CDO22_09300 [ASQ10341.1]; CDO22_03090 [ASQ09239.1]; CDO22_07295 [ASQ09983.1]; CDO22_31505 (PbpC) [ASQ14432.1]
GT73 (1): CDO22_32610 [ASQ14621.1]
GT83 (2): CDO22_32600 [ASQ14619.1]; CDO22_07450 [ASQ10012.1]
GT84+GH189+GH94 (1): CDO22_01870 [ASQ09019.1]
GT107 (1): CDO22_32480 [ASQ14597.1]
GT119 (1): CDO22_14290 (FtsW) [ASQ11219.1]
GTnc (3): CDO22_06390 [ASQ09824.1]; CDO22_32630 [ASQ14624.1]; CDO22_26460 [ASQ13526.1]
PL1 (1): CDO22_31785 (fragment) [ASQ14481.1]
CE4 (3): CDO22_31570 [ASQ14444.1]; CDO22_20395 (NodB) [ASQ12529.1]; CDO22_29635 [ASQ14090.1]
CE9 (1): CDO22_03200 (NagA) [ASQ09257.1]
CE11 (1): CDO22_14240 [ASQ11209.1]
CBM48+GH13 (4): CDO22_29155 (TreZ) [ASQ14012.1]; CDO22_29160 (GlgX) [ASQ14013.1]; CDO22_18075 [ASQ11895.1]; CDO22_18100 (GlgX) [ASQ11899.1]
CBM50 (3): CDO22_17555 [ASQ11805.1]; CDO22_07860 [ASQ10086.1]; CDO22_02400 [ASQ09117.1]
CBM50+CBM50 (1): CDO22_10390 [ASQ10542.1]